L-tryptophan biosynthesis in Cystoisospora suis

Class: Amino-acid biosynthesis. Proteins placed by automatic annotation (unreviewed entries).

Sub-pathway: L-tryptophan from chorismate
Step 4 of 5: indole-3-glycerol-phosphate synthase (EC 4.1.1.48). Genes: CSUI_004677 (A0A2C6KAJ7)
  1-(2-carboxyphenylamino)-1-deoxy-D-ribulose 5-phosphate + H(+) = (1S,2R)-1-C-(indol-3-yl)glycerol 3-phosphate + CO2 + H2O [RHEA:23476]
Step 5 of 5: tryptophan synthase (EC 4.2.1.20). Genes: CSUI_011414 (A0A2C6KEL2)
  (1S,2R)-1-C-(indol-3-yl)glycerol 3-phosphate + L-serine = D-glyceraldehyde 3-phosphate + L-tryptophan + H2O [RHEA:10532]
